L-homocysteine biosynthesis in Streptomonospora litoralis

Class: Amino-acid biosynthesis. Proteins placed by automatic annotation (unreviewed entries).

Sub-pathway: L-homocysteine from S-adenosyl-L-homocysteine
Step 1 of 1: adenosylhomocysteinase (EC 3.13.2.1). Genes: ahcY2 (EKD16_04665, A0A4P6PYG7), ahcY1 (EKD16_04660, A0A4P6Q1P2)
  S-adenosyl-L-homocysteine + H2O = L-homocysteine + adenosine [RHEA:21708]
